Organism: Quercus lobata
Source: MapMan bin assignment (PLAZA 5.0)

Subgroup 1 (2):
QL05p004009, QL11p000957

Subgroup 2 (2):
QL04p091152, QL04p092275

MapMan bin: Protein homeostasis > ubiquitin-proteasome system > ubiquitin-fold protein conjugation > RUB/NEDD8 conjugation (neddylation) > RUB ligase E3 activities
Identifier: 19.2.2.3.4
Parent bin: Protein homeostasis > ubiquitin-proteasome system > ubiquitin-fold protein conjugation > RUB/NEDD8 conjugation (neddylation)
Child terms with annotated genes: Protein homeostasis > ubiquitin-proteasome system > ubiquitin-fold protein conjugation > RUB/NEDD8 conjugation (neddylation) > RUB ligase E3 activities > RUB ligase E3 protein (RBX1) (2); Protein homeostasis > ubiquitin-proteasome system > ubiquitin-fold protein conjugation > RUB/NEDD8 conjugation (neddylation) > RUB ligase E3 activities > RUB ligase E3 protein (DCN1) (2)
